Organism: Natronoglycomyces albus. Proteins placed by automatic annotation (unreviewed entries).

Sub-pathway: heme O from protoheme
Step 1 of 1: heme o synthase (EC 2.5.1.141). Genes: ctaB (JQS30_08475, A0A895XEV3)
  heme b + (2E,6E)-farnesyl diphosphate + H2O = Fe(II)-heme o + diphosphate [RHEA:28070]

Pathway: heme O biosynthesis (porphyrin-containing compound metabolism) in Natronoglycomyces albus.
